Organism: Yeosuana aromativorans. Proteins placed by automatic annotation (unreviewed entries).

Sub-pathway: UDP from UMP (UMPK route)
Step 1 of 1: UMP kinase (EC 2.7.4.22). Genes: pyrH (GCM10007962_04250, A0A8J3FE75)
  UMP + ATP = UDP + ADP [RHEA:24400]

Sub-pathway: CTP from UDP
Step 2 of 2: CTP synthase (glutamine hydrolyzing) (EC 6.3.4.2). Genes: pyrG (GCM10007962_18970, A0A8J3BMD6)
  UTP + L-glutamine + ATP + H2O = CTP + L-glutamate + ADP + phosphate + 2 H(+) [RHEA:26426]
  UTP + NH4(+) + ATP = CTP + ADP + phosphate + 2 H(+) [RHEA:16597]
  L-glutamine + H2O = L-glutamate + NH4(+) [RHEA:15889]

Pathway: CTP biosynthesis via de novo pathway (pyrimidine metabolism) in Yeosuana aromativorans.
